External stimuli response > pathogen > effector-triggered immunity (ETI) network > RIN4-RPM1 immune signalling > protein kinase (RIPK) targeted to RIN4
Cucumis sativus, MapMan bin assignment (MapMan store resource 536)

Identifier: 26.9.2.2.3
Parent bin: External stimuli response > pathogen > effector-triggered immunity (ETI) network > RIN4-RPM1 immune signalling

Genes assigned to this bin (2):
- csav3_2g001140
- csav3_1g041090
